Organism: Xenopus tropicalis

Ligands in cell-cell communication lists:
- cck: listed by ConnectomeDB2025; inferred from the human pair; PMID 10438490, 12695525, 15001692, 15068617, 15520004, 7681836, 8349705
- gast: listed by ConnectomeDB2025; inferred from the human pair; PMID 7681836, 8349705

Receptor: cckbr